Pathway: Monobactam biosynthesis - Gluconobacter sphaericus
KEGG pathway gsp00261
Organism: Gluconobacter sphaericus (Prokaryotes > Bacteria > Alphaproteobacteria > Gluconobacter)
Genes are placed on KEGG's reference pathway by orthology. The organism may not use every step.
Class: Metabolism > Biosynthesis of other secondary metabolites

[Reactions]
L-Aspartate => 4-Phospho-L-aspartate. ATP + L-Aspartate <=> ADP + 4-Phospho-L-aspartate (R00480, EC 2.7.2.4). Catalysed by aspartate kinase: IGS75_00190.
Sulfate => Adenylyl sulfate. ATP + Sulfate <=> Diphosphate + Adenylyl sulfate (R00529, EC 2.7.7.4). Catalysed by bifunctional enzyme CysN/CysC: cysC (IGS75_04975); sulfate adenylyltransferase subunit 2: IGS75_04980.
Pyruvate + L-Aspartate 4-semialdehyde => (2S,4S)-4-Hydroxy-2,3,4,5-tetrahydrodipicolinate. L-Aspartate 4-semialdehyde + Pyruvate <=> (2S,4S)-4-Hydroxy-2,3,4,5-tetrahydrodipicolinate + H2O (R10147, EC 4.3.3.7). Catalysed by 4-hydroxy-tetrahydrodipicolinate synthase: IGS75_00315, IGS75_08670, IGS75_08710.
(2S,4S)-4-Hydroxy-2,3,4,5-tetrahydrodipicolinate => 2,3,4,5-Tetrahydrodipicolinate. 2,3,4,5-Tetrahydrodipicolinate + NAD+ + H2O <=> (2S,4S)-4-Hydroxy-2,3,4,5-tetrahydrodipicolinate + NADH + H+ (R04198, EC 1.17.1.8). Catalysed by 4-hydroxy-tetrahydrodipicolinate reductase: IGS75_05240.
(2S,4S)-4-Hydroxy-2,3,4,5-tetrahydrodipicolinate => 2,3,4,5-Tetrahydrodipicolinate. 2,3,4,5-Tetrahydrodipicolinate + NADP+ + H2O <=> (2S,4S)-4-Hydroxy-2,3,4,5-tetrahydrodipicolinate + NADPH + H+ (R04199, EC 1.17.1.8). Catalysed by 4-hydroxy-tetrahydrodipicolinate reductase: IGS75_05240.

[Other genes on the map]
IGS75_05315: aspartate-semialdehyde dehydrogenase [K00133; EC 1.2.1.11]
